MapMan bin: Phytohormone action > abscisic acid > biosynthesis > neoxanthin cleavage protein
Species: Utricularia gibba
Database: MapMan bin assignment (PLAZA 5.0)
Identifier: 11.1.1.4
Parent bin: Phytohormone action > abscisic acid > biosynthesis

Genes assigned to this bin (7):
unitig_62.g23083, unitig_0.g2281, unitig_749.g13546, unitig_21.g20208, unitig_749.g13798, unitig_747.g21596, unitig_92.g28161
